Glyoxylate and dicarboxylate metabolism in Thiomonas sp. (strain 3As)
Subsystem of Path2Models BMID000000142146, a genome-scale metabolic model of Thiomonas sp. (strain 3As). It holds 30 reactions and 38 genes.
The model assigns no subsystems; reactions are grouped by the KEGG pathway of their KEGG reaction, so a group may be only a fragment of its pathway. Arrows are two-way because the pipeline did not curate directions.

- H2O + cis-aconitate(3-) ⇌ isocitrate(3-) in the intracellular. isocitrate hydro-lyase (cis-aconitate-forming) (EC 4.2.1.3), encoded by acnA [THI_2722].
- isocitrate(3-) ⇌ succinate(2-) + glyoxylate in the intracellular. isocitrate glyoxylate-lyase (succinate-forming) (EC 4.1.3.1), encoded by aceA [THI_1747].
- H2O + acetyl-CoA(4-) + glyoxylate ⇌ H(+) + CoA + (S)-malate in the intracellular. acetyl-CoA:glyoxylate C-acetyltransferase (thioester-hydrolysing, carboxymethyl-forming) (EC 2.3.3.9, 4.1.3.2), encoded by aceB [THI_3344].
- H(+) + NADH(2-) + oxaloacetate ⇌ NAD(+) + (S)-malate in the intracellular. (S)-malate:NAD+ oxidoreductase (EC 1.1.1.299, 1.1.1.37, 1.1.1.38), encoded by THI_RS12475 [THI_2717].
- H(+) + NADH(2-) + 3-hydroxypyruvate ⇌ D-glycerate + NAD(+) in the intracellular. D-Glycerate:NAD+ 2-oxidoreductase (EC 1.1.1.26, 1.1.1.29, 1.1.1.79, 1.1.1.81), encoded by THI_RS15045 [THI_3266] or THI_RS15740 [THI_3409].
- H(+) + 3-hydroxypyruvate + NADPH ⇌ D-glycerate + NADP(+) in the intracellular. D-Glycerate:NADP+ 2-oxidoreductase (EC 1.1.1.79, 1.1.1.81, 1.1.1.92), encoded by THI_RS15045 [THI_3266] or THI_RS15740 [THI_3409].
- H(+) + NADPH + glyoxylate ⇌ glycolate + NADP(+) in the intracellular. glycolate:NADP+ oxidoreductase (EC 1.1.1.26, 1.1.1.79), encoded by THI_RS15045 [THI_3266] or glcF [THI_0781] or glcE [THI_0782] or THI_RS03535 [THI_0783].
- hydrogen peroxide + glyoxylate ⇌ glycolate + dioxygen in the intracellular. Glycolate:oxygen 2-oxidoreductase (EC 1.1.3.-, 1.1.3.15), encoded by glcF [THI_0781] or glcE [THI_0782] or THI_RS03535 [THI_0783] or THI_RS15045 [THI_3266].
- H2O + 2-phosphonatoglycolate(3-) ⇌ glycolate + phosphate in the intracellular. 2-Phosphoglycolate phosphohydrolase (EC 3.1.3.18), encoded by gph [THI_0161] or THI_RS08770 [THI_1915] or THI_RS12855 [THI_2794] or gph [THI_3735].
- H(+) + NADH(2-) + glyoxylate ⇌ glycolate + NAD(+) in the intracellular. Glycolate:NAD+ oxidoreductase (EC 1.1.1.26, 1.1.1.29, 1.1.1.79), encoded by glcF [THI_0781] or glcE [THI_0782] or THI_RS03535 [THI_0783] or THI_RS15045 [THI_3266].
- AH2 + glyoxylate ⇌ glycolate + an oxidized electron acceptor in the intracellular. glycolate:acceptor 2-oxidoreductase (EC 1.1.99.14), encoded by glcF [THI_0781] or glcE [THI_0782] or THI_RS03535 [THI_0783] or THI_RS15045 [THI_3266].
- formate + NAD(+) ⇌ NADH(2-) + CO(2) in the intracellular. Formate:NAD+ oxidoreductase (EC 1.2.1.2), encoded by fdhF [THI_0005] or THI_RS16175 [THI_3508] or fdh3B [THI_3510] or THI_RS16190 [THI_3511].
- H(+) + 2 glyoxylate ⇌ CO(2) + 2-hydroxy-3-oxopropanoate in the intracellular. glyoxylate carboxy-lyase (dimerizing; tartronate-semialdehyde-forming) (EC 4.1.1.47), encoded by gcl [THI_3412].
- 3-hydroxypyruvate ⇌ 2-hydroxy-3-oxopropanoate in the intracellular. hydroxypyruvate aldose-ketose-isomerase (EC 5.3.1.22), encoded by hyi [THI_3411].
- glycine + (6S)-5,6,7,8-tetrahydrofolate + NAD(+) ⇌ NADH(2-) + CO(2) + NH4(+) + (6R)-5,10-methylenetetrahydrofolate in the intracellular. glycine synthase (EC 1.4.4.2, 1.8.1.4, 2.1.2.10), encoded by gcvH [THI_2973] or gcvT [THI_2974].
- (6R)-5,10-methylenetetrahydrofolate + H2O + glycine ⇌ L-serine + (6S)-5,6,7,8-tetrahydrofolate in the intracellular. 5,10-Methylenetetrahydrofolate:glycine hydroxymethyltransferase (EC 2.1.2.1), encoded by glyA [THI_0910] or gcvT [THI_2974].
- L-serine + glyoxylate ⇌ glycine + 3-hydroxypyruvate in the intracellular. L-Serine:glyoxylate aminotransferase (EC 2.6.1.45), encoded by glyA [THI_0910].
- H2O + 10-formyltetrahydrofolate(2-) ⇌ H(+) + formate + (6S)-5,6,7,8-tetrahydrofolate in the intracellular. 10-Formyltetrahydrofolate amidohydrolase (EC 3.5.1.10), encoded by purU [THI_0542].
- H(+) + L-kynurenine zwitterion + formate ⇌ N-formyl-L-kynurenine zwitterion + H2O in the intracellular. N-Formyl-L-kynurenine amidohydrolase (EC 3.5.1.9), encoded by kynB [THI_1259].
- formamide + H2O ⇌ NH4(+) + formate in the intracellular. Formamide amidohydrolase (EC 3.5.1.49), encoded by THI_RS16735 [THI_3634].
- H(+) + L-glutamine zwitterion + ADP + phosphate ⇌ NH4(+) + ATP + L-glutamate in the intracellular. L-Glutamate:ammonia ligase (ADP-forming) (EC 6.3.1.2), encoded by THI_RS00920 [THI_0200] or glnA [THI_1815].
- H(+) + NADH(2-) + 2-hydroxy-3-oxosuccinate(2-) ⇌ (2R,3S)-tartrate + NAD(+) in the intracellular. meso-tartrate:NAD+ oxidoreductase (EC 1.1.1.93, 1.3.1.7), encoded by THI_RS06495 [THI_1422].
- H(+) + NADH(2-) + 2-hydroxy-3-oxosuccinate(2-) ⇌ NAD(+) + L-tartrate in the intracellular. R06180 (EC 1.1.1.93), encoded by THI_RS06495 [THI_1422].
- 2 H(+) + 3-phospho-D-glycerate + 2-phosphonatoglycolate(3-) ⇌ D-ribulose 1,5-bisphosphate(4-) + dioxygen in the intracellular. D-Ribulose 1,5-bisphosphate oxygenase (EC 4.1.1.-, 4.1.1.39), encoded by THI_RS00605 [THI_0135] or THI_RS00610 [THI_0136] or THI_RS09345 [THI_2041] or THI_RS08145 [THI_1780] or THI_RS16095 [THI_3491].
- H(+) + acetoacetyl-CoA(4-) + NADPH ⇌ (R)-3-hydroxybutanoyl-CoA(4-) + NADP(+) in the intracellular. (R)-3-Hydroxybutanoyl-CoA:NADP+ oxidoreductase (EC 1.1.1.36), encoded by phbB [THI_1642].
- pyruvate + glyoxylate ⇌ 4-hydroxy-2-oxoglutarate(2-) in the intracellular. 4-hydroxy-2-oxoglutarate glyoxylate-lyase (pyruvate-forming) (EC 4.1.1.3, 4.1.2.14, 4.1.3.16), encoded by eda [THI_0009].
- H2O + cis-aconitate(3-) ⇌ citrate in the intracellular. citrate hydro-lyase (cis-aconitate-forming) (EC 4.2.1.3, 4.2.1.4), encoded by acnA [THI_2722].
- H2O + acetyl-CoA(4-) + oxaloacetate ⇌ H(+) + CoA + citrate in the intracellular. acetyl-CoA:oxaloacetate C-acetyltransferase (thioester-hydrolysing) (EC 2.3.3.1, 2.3.3.3, 4.1.3.7), encoded by gltA [THI_2710].
- CoA + acetoacetyl-CoA(4-) ⇌ 2 acetyl-CoA(4-) in the intracellular. Acetyl-CoA:acetyl-CoA C-acetyltransferase (EC 2.3.1.16, 2.3.1.9), encoded by THI_RS07485 [THI_1641] or THI_RS15105 [THI_3278].
- succinyl-CoA(5-) ⇌ (R)-methylmalonyl-CoA(5-) in the intracellular. (R)-Methylmalonyl-CoA CoA-carbonylmutase (EC 5.4.99.2), encoded by icmF [THI_2523].

Genes: acnA, gltA, THI_RS12475, THI_RS07485, THI_RS15105, THI_RS00920, glnA, glyA, gcvT, THI_RS15045, THI_RS15740, icmF, kynB, aceB, hyi, eda, aceA, THI_RS16735, purU, glcF, glcE, THI_RS03535, fdhF, THI_RS16175, fdh3B, THI_RS16190, gcl, THI_RS06495, THI_RS00605, THI_RS00610, THI_RS09345, THI_RS08145, THI_RS16095, gph, THI_RS08770, THI_RS12855, phbB, gcvH